MapMan bin: Coenzyme metabolism
Species: Daucus carota
Database: MapMan bin assignment (PLAZA 5.0)
Identifier: 7
Child terms with annotated genes: Coenzyme metabolism > molybdenum cofactor biosynthesis (7); Coenzyme metabolism > FMN/FAD biosynthesis (15); Coenzyme metabolism > iron-sulfur cluster assembly machinery (43); Coenzyme metabolism > tetrapyrrol biosynthesis (26); Coenzyme metabolism > chlorophyll metabolism (31); Coenzyme metabolism > phylloquinone biosynthesis (10); Coenzyme metabolism > lipoic acid biosynthesis (4); Coenzyme metabolism > thiamine pyrophosphate biosynthesis (9); Coenzyme metabolism > S-adenosyl methionine (SAM) cycle (12); Coenzyme metabolism > coenzyme A biosynthesis (12); Coenzyme metabolism > tetrahydrofolate metabolism (26); Coenzyme metabolism > biotin biosynthesis (5); Coenzyme metabolism > pyridoxalphosphate biosynthesis (8); Coenzyme metabolism > prenylquinone biosynthesis (18); Coenzyme metabolism > NAD/NADP biosynthesis (14)

Coenzyme metabolism > molybdenum cofactor biosynthesis (7):
- DCAR_016653
- DCAR_003512
- DCAR_001807
- DCAR_000741
- DCAR_021504
- DCAR_009644
- DCAR_002122

Coenzyme metabolism > FMN/FAD biosynthesis (15):
DCAR_006924, DCAR_005505, DCAR_013007, DCAR_001770, DCAR_019848, DCAR_027490, DCAR_002605, DCAR_004137, DCAR_029193, DCAR_000612, DCAR_021879, DCAR_020115, DCAR_004636, DCAR_020684, DCAR_015598

Coenzyme metabolism > iron-sulfur cluster assembly machinery (43):
DCAR_002566, DCAR_005600, DCAR_006702, DCAR_007452, DCAR_008142, DCAR_008285, DCAR_009160, DCAR_009162, DCAR_009163, DCAR_009632, DCAR_009705, DCAR_010778, DCAR_011304, DCAR_011459, DCAR_012718, DCAR_013071, DCAR_013451, DCAR_013778, DCAR_014269, DCAR_014691, DCAR_015078, DCAR_017986, DCAR_018048, DCAR_018131, DCAR_018588,
DCAR_019313, DCAR_019439, DCAR_019602, DCAR_020437, DCAR_020747, DCAR_020755, DCAR_021205, DCAR_021423, DCAR_021961, DCAR_023080, DCAR_025859, DCAR_026140, DCAR_027258, DCAR_028251, DCAR_029272, DCAR_029280, DCAR_029530, DCAR_030401

Coenzyme metabolism > tetrapyrrol biosynthesis (26):
DCAR_000792, DCAR_001519, DCAR_002940, DCAR_004442, DCAR_006224, DCAR_006305, DCAR_007669, DCAR_009549, DCAR_011246, DCAR_013737, DCAR_014883, DCAR_016106, DCAR_016682, DCAR_017814, DCAR_019464, DCAR_019467, DCAR_020032, DCAR_021024, DCAR_021646, DCAR_022662, DCAR_023536, DCAR_023769, DCAR_024057, DCAR_024972, DCAR_026834,
DCAR_029184

Coenzyme metabolism > chlorophyll metabolism (31):
DCAR_024190 DCAR_000893 DCAR_031492 DCAR_016944 DCAR_025652 DCAR_025990 DCAR_030562 DCAR_014544 DCAR_022680 DCAR_021441 DCAR_013086 DCAR_008432 DCAR_030560 DCAR_014388 DCAR_002286 DCAR_005858 DCAR_006630 DCAR_013513 DCAR_008274 DCAR_002090 DCAR_013602 DCAR_026055 DCAR_021236 DCAR_018590 DCAR_004025
DCAR_030558 DCAR_015394 DCAR_019413 DCAR_031814 DCAR_012071 DCAR_014396

Coenzyme metabolism > phylloquinone biosynthesis (10):
DCAR_004840, DCAR_032137, DCAR_026928, DCAR_024454, DCAR_019613, DCAR_003711, DCAR_013779, DCAR_004839, DCAR_021512, DCAR_023734

Coenzyme metabolism > lipoic acid biosynthesis (4):
DCAR_002030 DCAR_012991 DCAR_019427 DCAR_019493

Coenzyme metabolism > thiamine pyrophosphate biosynthesis (9):
DCAR_007390, DCAR_028161, DCAR_024309, DCAR_025347, DCAR_006692, DCAR_004198, DCAR_005799, DCAR_005516, DCAR_002821

Coenzyme metabolism > S-adenosyl methionine (SAM) cycle (12):
- DCAR_025301
- DCAR_002546
- DCAR_026957
- DCAR_024999
- DCAR_029829
- DCAR_012308
- DCAR_030427
- DCAR_026653
- DCAR_024107
- DCAR_018249
- DCAR_015889
- DCAR_012307

Coenzyme metabolism > coenzyme A biosynthesis (12):
DCAR_016748, DCAR_018553, DCAR_021602, DCAR_023857, DCAR_024209, DCAR_024210, DCAR_024453, DCAR_025214, DCAR_026139, DCAR_027594, DCAR_028260, DCAR_032374

Coenzyme metabolism > tetrahydrofolate metabolism (26):
DCAR_031738, DCAR_019604, DCAR_024867, DCAR_015946, DCAR_009071, DCAR_024416, DCAR_005808, DCAR_003660, DCAR_027487, DCAR_020685, DCAR_022987, DCAR_004043, DCAR_024372, DCAR_025144, DCAR_008499, DCAR_026707, DCAR_006838, DCAR_026708, DCAR_020536, DCAR_005464, DCAR_016523, DCAR_003114, DCAR_023699, DCAR_017507, DCAR_015314,
DCAR_013125

Coenzyme metabolism > biotin biosynthesis (5):
- DCAR_009913
- DCAR_020180
- DCAR_024544
- DCAR_024606
- DCAR_029917

Coenzyme metabolism > pyridoxalphosphate biosynthesis (8):
DCAR_029718, DCAR_007564, DCAR_028849, DCAR_026327, DCAR_024024, DCAR_006056, DCAR_002647, DCAR_025877

Coenzyme metabolism > prenylquinone biosynthesis (18):
DCAR_019630, DCAR_026464, DCAR_005399, DCAR_002998, DCAR_024765, DCAR_002944, DCAR_013678, DCAR_013302, DCAR_019378, DCAR_026680, DCAR_005710, DCAR_029703, DCAR_025617, DCAR_017581, DCAR_021385, DCAR_030788, DCAR_024127, DCAR_002695

Coenzyme metabolism > NAD/NADP biosynthesis (14):
- DCAR_000844
- DCAR_002082
- DCAR_003586
- DCAR_006502
- DCAR_007452
- DCAR_010882
- DCAR_013232
- DCAR_014182
- DCAR_019616
- DCAR_021686
- DCAR_021909
- DCAR_023608
- DCAR_024415
- DCAR_026894
